# Pathogenic Escherichia coli infection - Erwinia amylovora ATCC 49946
KEGG pathway eay05130
Organism: Erwinia amylovora ATCC 49946 (Prokaryotes > Bacteria > Enterobacteria > Erwinia)
The steps and any description are KEGG's general ones. This genome's genes are matched to them by orthology.
Class: Human Diseases > Infectious disease: bacterial

## Genes
  gapA (EAM_1931): glyceraldehyde 3-phosphate dehydrogenase [K00134; EC 1.2.1.12]
  EAM_1554: type III secretion system protein [K03221]
  EAM_2670: type III secretion system protein [K03221]
  EAM_2671: type III secretion system protein [K22487]
